Metabolic network bigg_iSB619 of Staphylococcus aureus (strain N315): one group of reactions.

- O-succinylbenzoate-CoA ligase (SUCBZL): 2-succinylbenzoate + CoA + ATP => diphosphate + AMP + 2-succinylbenzoyl-CoA [cytoplasm]. Genes: SA1615
- Succinyl-CoA synthetase (ADP-forming) (SUCOAS): succinyl-CoA + ADP + phosphate <=> CoA + ATP + succinate [cytoplasm]. Genes: SA1088 and SA1089
- Acetyl-CoA synthetase (ACS): CoA + ATP + acetate => acetyl-CoA + diphosphate + AMP [cytoplasm]. Genes: acsA and SA2402
- Fatty acid CoA ligase hexadecanoate (FACOAL160): hexadecanoate + CoA + ATP <=> hexadecanoyl-CoA + diphosphate + AMP [cytoplasm]. Genes: SA0226
- 6-carboxyhexanoate-CoA ligase (CHCOAL): CoA + ATP + heptanedioate => diphosphate + AMP + 6-carboxyhexanoyl-CoA [cytoplasm]. Genes: SA2211

Group: Ligases: forming carbon-sulfur bonds (EC 6.2)
